Organism: Vanilla planifolia
Source: MapMan bin assignment (PLAZA 5.0)

Genes assigned to this bin (3):
- HPP92_004168
- HPP92_016554
- HPP92_017631

MapMan bin: Cellular respiration > oxidative phosphorylation > alternative NAD(P)H dehydrogenase activities > type-II NAD(P)H dehydrogenase activities > NAD(P)H dehydrogenase (NDB)
Identifier: 2.4.2.1.2
Parent bin: Cellular respiration > oxidative phosphorylation > alternative NAD(P)H dehydrogenase activities > type-II NAD(P)H dehydrogenase activities
